Bordetella bronchiseptica I943

Carbohydrate-active enzymes of this genome, by CAZy family (locus or protein name [GenBank protein]).
Taxonomy ID: 518
Lineage: cellular organisms; Bacteria; Pseudomonadati; Pseudomonadota; Betaproteobacteria; Burkholderiales; Alcaligenaceae; Bordetella
Glycoside Hydrolases (GH) in 20 proteins; GlycosylTransferases (GT) in 39 proteins; Carbohydrate Esterases (CE) in 3 proteins; Carbohydrate-Binding Modules (CBM) in 8 proteins

GH3
  B7P02_09215 [AWP58156.1]
GH13
  B7P02_11625 [AWP58607.1]
  B7P02_11620 [AWP58606.1]
  B7P02_11595 [AWP61157.1]
GH23
  B7P02_01040 [AWP56648.1]
  B7P02_06745 [AWP57700.1]
GH23+CBM50+CBM50
  B7P02_21100 [AWP60371.1]
GH31
  B7P02_20510 [AWP60268.1]
GH73
  B7P02_13040 [AWP58870.1]
GH77
  B7P02_11600 [AWP58602.1]
GH102
  B7P02_22785 [AWP60694.1]
GH103
  B7P02_17415 [AWP59684.1]
  B7P02_17725 [AWP59743.1]
GHnc
  B7P02_08885 [AWP58100.1]
  B7P02_22235 [AWP60590.1]
  B7P02_12700 [AWP58802.1]
GT1
  B7P02_02425 [AWP56913.1]
GT2
  B7P02_21035 [AWP60359.1]
  B7P02_11270 [AWP58540.1]
  B7P02_19850 [AWP60145.1]
  B7P02_17105 [AWP59623.1]
  B7P02_08490 [AWP58026.1]
GT4
  B7P02_11290 (TviE) [AWP58544.1]
  B7P02_01090 [AWP56658.1]
  B7P02_00460 [AWP56536.1]
  B7P02_01000 [AWP56641.1]
  B7P02_17100 [AWP59622.1]
  B7P02_00780 [AWP56599.1]
  B7P02_00700 [AWP56584.1]
  B7P02_17115 [AWP59625.1]
  B7P02_04255 [AWP57245.1]
  B7P02_04260 [AWP57246.1]
  B7P02_04245 [AWP57243.1]
  B7P02_04265 [AWP57247.1]
  B7P02_00745 [AWP61046.1]
  B7P02_23695 [AWP60866.1]
  B7P02_17085 [AWP59619.1]
  B7P02_00765 [AWP56596.1]
GT5
  B7P02_11630 [AWP58608.1]
GT9
  B7P02_00805 [AWP56604.1]
  B7P02_17070 [AWP59616.1]
GT19
  B7P02_12790 [AWP58820.1]
GT28
  B7P02_20640 [AWP60293.1]
GT30
  B7P02_00810 [AWP56605.1]
GT51
  B7P02_10490 [AWP58391.1]
  B7P02_00380 [AWP56521.1]
  B7P02_21660 [AWP60477.1]
  B7P02_16205 [AWP59457.1]
GT104
  B7P02_08865 [AWP58096.1]
GT107+GT107
  B7P02_11315 [AWP58549.1]
GT119
  B7P02_20645 [AWP60294.1]
  B7P02_22300 [AWP60603.1]
GT121
  B7P02_19240 [AWP60032.1]
GTnc
  B7P02_00740 [AWP56592.1]
  B7P02_00675 [AWP56579.1]
CE4
  B7P02_03355 [AWP57076.1]
CE4+GH153
  B7P02_08495 [AWP58027.1]
CE11
  B7P02_20610 [AWP60287.1]
CBM48+GH13
  B7P02_11615 [AWP58605.1]
  B7P02_11610 [AWP58604.1]
  B7P02_11605 [AWP58603.1]
CBM50
  B7P02_06325 [AWP57627.1]
  B7P02_02505 [AWP56922.1]
  B7P02_10860 [AWP58462.1]
  B7P02_00115 [AWP56470.1]